Organism: Glycine max
Source: PlantRegMap (part 1 of 2)
Method: promoter scan with the factor's binding motif, no further support

Genes with the motif in their promoter (3196):
Glyma.01G000200, Glyma.01G000300, Glyma.01G000500, Glyma.01G000800, Glyma.01G003200, Glyma.01G008500, Glyma.01G009400, Glyma.01G009800, Glyma.01G010800, Glyma.01G011400, Glyma.01G012900, Glyma.01G015600, Glyma.01G017200, Glyma.01G018100, Glyma.01G018500, Glyma.01G019900, Glyma.01G022700, Glyma.01G024100, Glyma.01G025900, Glyma.01G027300, Glyma.01G027600, Glyma.01G028200, Glyma.01G029700, Glyma.01G035900, Glyma.01G037500,
Glyma.01G038000, Glyma.01G039200, Glyma.01G039900, Glyma.01G040500, Glyma.01G041000, Glyma.01G043100, Glyma.01G044300, Glyma.01G044600, Glyma.01G048700, Glyma.01G049000, Glyma.01G049900, Glyma.01G054900, Glyma.01G058200, Glyma.01G059000, Glyma.01G059100, Glyma.01G061300, Glyma.01G062700, Glyma.01G066500, Glyma.01G068600, Glyma.01G072900, Glyma.01G073800, Glyma.01G076800, Glyma.01G079200, Glyma.01G080800, Glyma.01G082400,
Glyma.01G082500, Glyma.01G085500, Glyma.01G087400, Glyma.01G088100, Glyma.01G088500, Glyma.01G088900, Glyma.01G091100, Glyma.01G092000, Glyma.01G094000, Glyma.01G096600, Glyma.01G097200, Glyma.01G097300, Glyma.01G097400, Glyma.01G097700, Glyma.01G098500, Glyma.01G100700, Glyma.01G102600, Glyma.01G103400, Glyma.01G112300, Glyma.01G114400, Glyma.01G115200, Glyma.01G115800, Glyma.01G116000, Glyma.01G118200, Glyma.01G121600,
Glyma.01G123000, Glyma.01G126900, Glyma.01G127300, Glyma.01G128000, Glyma.01G130000, Glyma.01G130300, Glyma.01G131100, Glyma.01G133600, Glyma.01G133700, Glyma.01G133900, Glyma.01G134800, Glyma.01G136200, Glyma.01G138000, Glyma.01G138100, Glyma.01G140600, Glyma.01G145700, Glyma.01G150500, Glyma.01G152600, Glyma.01G154500, Glyma.01G155100, Glyma.01G155300, Glyma.01G156300, Glyma.01G158400, Glyma.01G159400, Glyma.01G160000,
Glyma.01G160300, Glyma.01G162900, Glyma.01G168200, Glyma.01G168800, Glyma.01G169300, Glyma.01G174100, Glyma.01G178600, Glyma.01G180400, Glyma.01G181300, Glyma.01G188300, Glyma.01G188400, Glyma.01G196700, Glyma.01G198100, Glyma.01G200200, Glyma.01G205200, Glyma.01G208500, Glyma.01G210000, Glyma.01G216100, Glyma.01G217900, Glyma.01G218500, Glyma.01G219700, Glyma.01G220800, Glyma.01G224000, Glyma.01G229100, Glyma.01G229600,
Glyma.01G231100, Glyma.01G234400, Glyma.01G241300, Glyma.01G241700, Glyma.01G242600, Glyma.02G002100, Glyma.02G011000, Glyma.02G021400, Glyma.02G024100, Glyma.02G025000, Glyma.02G033200, Glyma.02G035300, Glyma.02G036000, Glyma.02G037200, Glyma.02G043200, Glyma.02G046400, Glyma.02G048700, Glyma.02G049300, Glyma.02G052200, Glyma.02G052600, Glyma.02G053100, Glyma.02G053300, Glyma.02G055800, Glyma.02G056600, Glyma.02G057900,
Glyma.02G058000, Glyma.02G058100, Glyma.02G060700, Glyma.02G061800, Glyma.02G062300, Glyma.02G066500, Glyma.02G067400, Glyma.02G070400, Glyma.02G072300, Glyma.02G072500, Glyma.02G073700, Glyma.02G074200, Glyma.02G074700, Glyma.02G075600, Glyma.02G078900, Glyma.02G080200, Glyma.02G082500, Glyma.02G089500, Glyma.02G090600, Glyma.02G090700, Glyma.02G095700, Glyma.02G099600, Glyma.02G100400, Glyma.02G100500, Glyma.02G102300,
Glyma.02G103400, Glyma.02G107000, Glyma.02G110300, Glyma.02G110500, Glyma.02G110700, Glyma.02G113400, Glyma.02G116700, Glyma.02G116800, Glyma.02G121800, Glyma.02G122900, Glyma.02G123100, Glyma.02G123400, Glyma.02G127200, Glyma.02G130400, Glyma.02G130600, Glyma.02G131000, Glyma.02G137500, Glyma.02G138200, Glyma.02G138300, Glyma.02G139200, Glyma.02G139400, Glyma.02G139500, Glyma.02G141900, Glyma.02G143100, Glyma.02G143300,
Glyma.02G143400, Glyma.02G145300, Glyma.02G148400, Glyma.02G150900, Glyma.02G151000, Glyma.02G151600, Glyma.02G152800, Glyma.02G154900, Glyma.02G155600, Glyma.02G159500, Glyma.02G162100, Glyma.02G162800, Glyma.02G163000, Glyma.02G166100, Glyma.02G166300, Glyma.02G167900, Glyma.02G172200, Glyma.02G173100, Glyma.02G173900, Glyma.02G174000, Glyma.02G175100, Glyma.02G175500, Glyma.02G176000, Glyma.02G176200, Glyma.02G176700,
Glyma.02G177500, Glyma.02G179700, Glyma.02G180300, Glyma.02G181400, Glyma.02G181900, Glyma.02G183800, Glyma.02G184600, Glyma.02G184700, Glyma.02G185100, Glyma.02G185800, Glyma.02G186300, Glyma.02G186600, Glyma.02G186900, Glyma.02G193500, Glyma.02G198900, Glyma.02G199500, Glyma.02G201500, Glyma.02G201900, Glyma.02G202000, Glyma.02G206300, Glyma.02G207600, Glyma.02G208200, Glyma.02G211000, Glyma.02G213000, Glyma.02G214000,
Glyma.02G217300, Glyma.02G219700, Glyma.02G223400, Glyma.02G224200, Glyma.02G224400, Glyma.02G224800, Glyma.02G224900, Glyma.02G225100, Glyma.02G225300, Glyma.02G225700, Glyma.02G226300, Glyma.02G228100, Glyma.02G228300, Glyma.02G228900, Glyma.02G229100, Glyma.02G229900, Glyma.02G230200, Glyma.02G235700, Glyma.02G236000, Glyma.02G239500, Glyma.02G242000, Glyma.02G242700, Glyma.02G244400, Glyma.02G245400, Glyma.02G246600,
Glyma.02G247700, Glyma.02G251300, Glyma.02G252300, Glyma.02G253400, Glyma.02G253500, Glyma.02G255500, Glyma.02G255600, Glyma.02G256000, Glyma.02G258000, Glyma.02G265000, Glyma.02G266500, Glyma.02G269600, Glyma.02G272900, Glyma.02G273500, Glyma.02G274600, Glyma.02G275200, Glyma.02G275400, Glyma.02G279800, Glyma.02G281000, Glyma.02G284000, Glyma.02G285200, Glyma.02G285400, Glyma.02G286500, Glyma.02G291300, Glyma.02G295500,
Glyma.02G296500, Glyma.02G298900, Glyma.02G300700, Glyma.02G304300, Glyma.02G305300, Glyma.02G311800, Glyma.03G001100, Glyma.03G004700, Glyma.03G006300, Glyma.03G007900, Glyma.03G011500, Glyma.03G011900, Glyma.03G012200, Glyma.03G014700, Glyma.03G018200, Glyma.03G018300, Glyma.03G020700, Glyma.03G028100, Glyma.03G031200, Glyma.03G032000, Glyma.03G032400, Glyma.03G034500, Glyma.03G034900, Glyma.03G037400, Glyma.03G040100,
Glyma.03G040300, Glyma.03G040600, Glyma.03G042700, Glyma.03G043100, Glyma.03G043700, Glyma.03G044100, Glyma.03G045600, Glyma.03G048400, Glyma.03G048500, Glyma.03G049900, Glyma.03G051800, Glyma.03G052300, Glyma.03G054500, Glyma.03G054700, Glyma.03G055200, Glyma.03G055600, Glyma.03G059400, Glyma.03G062000, Glyma.03G062300, Glyma.03G062800, Glyma.03G064900, Glyma.03G065800, Glyma.03G066400, Glyma.03G068500, Glyma.03G071200,
Glyma.03G073700, Glyma.03G073800, Glyma.03G078100, Glyma.03G081500, Glyma.03G083000, Glyma.03G084000, Glyma.03G086400, Glyma.03G094500, Glyma.03G095300, Glyma.03G099200, Glyma.03G100300, Glyma.03G101800, Glyma.03G103000, Glyma.03G103800, Glyma.03G106400, Glyma.03G106600, Glyma.03G107000, Glyma.03G107200, Glyma.03G107400, Glyma.03G108000, Glyma.03G109400, Glyma.03G110600, Glyma.03G111200, Glyma.03G111600, Glyma.03G112300,
Glyma.03G113900, Glyma.03G115200, Glyma.03G116400, Glyma.03G118700, Glyma.03G119900, Glyma.03G120200, Glyma.03G122300, Glyma.03G122500, Glyma.03G124400, Glyma.03G125500, Glyma.03G126600, Glyma.03G127900, Glyma.03G130600, Glyma.03G131300, Glyma.03G132100, Glyma.03G132500, Glyma.03G133800, Glyma.03G133900, Glyma.03G136700, Glyma.03G137800, Glyma.03G139600, Glyma.03G140300, Glyma.03G140400, Glyma.03G144300, Glyma.03G148900,
Glyma.03G149100, Glyma.03G149700, Glyma.03G149800, Glyma.03G149900, Glyma.03G151000, Glyma.03G153100, Glyma.03G153700, Glyma.03G154600, Glyma.03G155500, Glyma.03G157100, Glyma.03G159600, Glyma.03G160900, Glyma.03G169600, Glyma.03G169800, Glyma.03G172000, Glyma.03G173300, Glyma.03G174400, Glyma.03G175700, Glyma.03G178200, Glyma.03G180100, Glyma.03G182100, Glyma.03G184800, Glyma.03G185800, Glyma.03G185900, Glyma.03G189600,
Glyma.03G191800, Glyma.03G200500, Glyma.03G201400, Glyma.03G206000, Glyma.03G206200, Glyma.03G206600, Glyma.03G206800, Glyma.03G207400, Glyma.03G208400, Glyma.03G214800, Glyma.03G218200, Glyma.03G219700, Glyma.03G220000, Glyma.03G222000, Glyma.03G228400, Glyma.03G229000, Glyma.03G229600, Glyma.03G232500, Glyma.03G233200, Glyma.03G234800, Glyma.03G235700, Glyma.03G235900, Glyma.03G236100, Glyma.03G237000, Glyma.03G237400,
Glyma.03G238700, Glyma.03G239900, Glyma.03G242800, Glyma.03G245600, Glyma.03G247400, Glyma.03G247700, Glyma.03G250900, Glyma.03G253300, Glyma.03G253500, Glyma.03G258200, Glyma.04G001200, Glyma.04G001400, Glyma.04G002200, Glyma.04G002500, Glyma.04G004900, Glyma.04G005200, Glyma.04G005700, Glyma.04G007200, Glyma.04G008500, Glyma.04G010600, Glyma.04G011900, Glyma.04G013100, Glyma.04G014100, Glyma.04G016100, Glyma.04G017000,
Glyma.04G018900, Glyma.04G019200, Glyma.04G022700, Glyma.04G023600, Glyma.04G024600, Glyma.04G025600, Glyma.04G025700, Glyma.04G026700, Glyma.04G028000, Glyma.04G030900, Glyma.04G034600, Glyma.04G036700, Glyma.04G046400, Glyma.04G046700, Glyma.04G048000, Glyma.04G050800, Glyma.04G051100, Glyma.04G054600, Glyma.04G054900, Glyma.04G055000, Glyma.04G056300, Glyma.04G058400, Glyma.04G059500, Glyma.04G066200, Glyma.04G068300,
Glyma.04G068500, Glyma.04G073200, Glyma.04G077100, Glyma.04G079100, Glyma.04G082200, Glyma.04G083100, Glyma.04G084500, Glyma.04G085800, Glyma.04G088300, Glyma.04G093700, Glyma.04G093900, Glyma.04G095700, Glyma.04G097800, Glyma.04G098300, Glyma.04G099100, Glyma.04G102900, Glyma.04G103700, Glyma.04G104200, Glyma.04G106400, Glyma.04G108300, Glyma.04G109000, Glyma.04G109500, Glyma.04G109800, Glyma.04G110000, Glyma.04G110200,
Glyma.04G110400, Glyma.04G113400, Glyma.04G116200, Glyma.04G116700, Glyma.04G116800, Glyma.04G120600, Glyma.04G120700, Glyma.04G121900, Glyma.04G122700, Glyma.04G124600, Glyma.04G125000, Glyma.04G128700, Glyma.04G130600, Glyma.04G130700, Glyma.04G134700, Glyma.04G134800, Glyma.04G135600, Glyma.04G137300, Glyma.04G138000, Glyma.04G140100, Glyma.04G140300, Glyma.04G144300, Glyma.04G144800, Glyma.04G147200, Glyma.04G147300,
Glyma.04G148900, Glyma.04G150900, Glyma.04G152400, Glyma.04G155700, Glyma.04G157400, Glyma.04G161000, Glyma.04G161100, Glyma.04G163700, Glyma.04G164000, Glyma.04G167200, Glyma.04G167700, Glyma.04G171500, Glyma.04G171900, Glyma.04G172000, Glyma.04G174700, Glyma.04G176300, Glyma.04G177200, Glyma.04G179100, Glyma.04G179600, Glyma.04G186800, Glyma.04G190600, Glyma.04G192300, Glyma.04G192800, Glyma.04G198800, Glyma.04G201700,
Glyma.04G203000, Glyma.04G206600, Glyma.04G207200, Glyma.04G207500, Glyma.04G210000, Glyma.04G213100, Glyma.04G217200, Glyma.04G218000, Glyma.04G218100, Glyma.04G218200, Glyma.04G221900, Glyma.04G222300, Glyma.04G228000, Glyma.04G229500, Glyma.04G231100, Glyma.04G236400, Glyma.04G237500, Glyma.04G239500, Glyma.04G242800, Glyma.04G243200, Glyma.04G244500, Glyma.04G244600, Glyma.04G250000, Glyma.04G255300, Glyma.05G001400,
Glyma.05G002200, Glyma.05G003500, Glyma.05G008800, Glyma.05G012500, Glyma.05G012700, Glyma.05G014000, Glyma.05G016100, Glyma.05G016200, Glyma.05G021200, Glyma.05G021500, Glyma.05G030200, Glyma.05G031700, Glyma.05G032500, Glyma.05G034600, Glyma.05G035500, Glyma.05G035600, Glyma.05G035700, Glyma.05G036100, Glyma.05G036400, Glyma.05G037000, Glyma.05G037200, Glyma.05G038400, Glyma.05G042500, Glyma.05G044200, Glyma.05G045700,
Glyma.05G046600, Glyma.05G046800, Glyma.05G047500, Glyma.05G049300, Glyma.05G049700, Glyma.05G050300, Glyma.05G053400, Glyma.05G054600, Glyma.05G056000, Glyma.05G057300, Glyma.05G057900, Glyma.05G060900, Glyma.05G067000, Glyma.05G067700, Glyma.05G068200, Glyma.05G069900, Glyma.05G073900, Glyma.05G075500, Glyma.05G075600, Glyma.05G076500, Glyma.05G078200, Glyma.05G080100, Glyma.05G082300, Glyma.05G085500, Glyma.05G089700,
Glyma.05G090000, Glyma.05G090100, Glyma.05G091300, Glyma.05G092300, Glyma.05G092600, Glyma.05G096400, Glyma.05G100300, Glyma.05G102100, Glyma.05G103600, Glyma.05G105400, Glyma.05G105800, Glyma.05G107900, Glyma.05G108200, Glyma.05G109200, Glyma.05G110500, Glyma.05G111100, Glyma.05G112700, Glyma.05G113000, Glyma.05G113800, Glyma.05G115500, Glyma.05G121400, Glyma.05G122400, Glyma.05G124700, Glyma.05G126000, Glyma.05G126300,
Glyma.05G129600, Glyma.05G129800, Glyma.05G132800, Glyma.05G132900, Glyma.05G133300, Glyma.05G134500, Glyma.05G135800, Glyma.05G137000, Glyma.05G141000, Glyma.05G141500, Glyma.05G143900, Glyma.05G147500, Glyma.05G149400, Glyma.05G153100, Glyma.05G157500, Glyma.05G157600, Glyma.05G159900, Glyma.05G160000, Glyma.05G162000, Glyma.05G167100, Glyma.05G167700, Glyma.05G168500, Glyma.05G168900, Glyma.05G169500, Glyma.05G171900,
Glyma.05G172600, Glyma.05G174100, Glyma.05G174900, Glyma.05G180300, Glyma.05G181000, Glyma.05G184600, Glyma.05G187900, Glyma.05G191100, Glyma.05G191200, Glyma.05G191500, Glyma.05G191600, Glyma.05G192100, Glyma.05G194800, Glyma.05G196000, Glyma.05G196400, Glyma.05G197200, Glyma.05G197900, Glyma.05G198600, Glyma.05G200600, Glyma.05G201200, Glyma.05G201600, Glyma.05G202100, Glyma.05G202200, Glyma.05G202400, Glyma.05G206000,
Glyma.05G210900, Glyma.05G213700, Glyma.05G215700, Glyma.05G221200, Glyma.05G226400, Glyma.05G227600, Glyma.05G228700, Glyma.05G230000, Glyma.05G232000, Glyma.05G234900, Glyma.05G237900, Glyma.05G238900, Glyma.05G243200, Glyma.05G244500, Glyma.05G247300, Glyma.05G248600, Glyma.06G001500, Glyma.06G004200, Glyma.06G004700, Glyma.06G011700, Glyma.06G011800, Glyma.06G013900, Glyma.06G014100, Glyma.06G017500, Glyma.06G020500,
Glyma.06G021000, Glyma.06G021300, Glyma.06G022500, Glyma.06G027400, Glyma.06G027700, Glyma.06G027900, Glyma.06G030200, Glyma.06G033900, Glyma.06G034000, Glyma.06G035100, Glyma.06G036500, Glyma.06G036800, Glyma.06G041200, Glyma.06G047300, Glyma.06G048400, Glyma.06G049500, Glyma.06G053700, Glyma.06G054900, Glyma.06G055200, Glyma.06G060600, Glyma.06G060900, Glyma.06G061000, Glyma.06G062600, Glyma.06G066700, Glyma.06G067100,
Glyma.06G069800, Glyma.06G070100, Glyma.06G070600, Glyma.06G072600, Glyma.06G076700, Glyma.06G087100, Glyma.06G087400, Glyma.06G097600, Glyma.06G100400, Glyma.06G101000, Glyma.06G101300, Glyma.06G102200, Glyma.06G104200, Glyma.06G104900, Glyma.06G105600, Glyma.06G107500, Glyma.06G108300, Glyma.06G108800, Glyma.06G108900, Glyma.06G110100, Glyma.06G112800, Glyma.06G113000, Glyma.06G114500, Glyma.06G114700, Glyma.06G115400,
Glyma.06G117900, Glyma.06G118400, Glyma.06G118800, Glyma.06G124300, Glyma.06G124400, Glyma.06G126200, Glyma.06G127900, Glyma.06G131000, Glyma.06G131600, Glyma.06G135700, Glyma.06G136000, Glyma.06G136200, Glyma.06G138900, Glyma.06G146000, Glyma.06G147900, Glyma.06G150700, Glyma.06G152800, Glyma.06G153900, Glyma.06G154300, Glyma.06G155000, Glyma.06G155900, Glyma.06G156000, Glyma.06G156100, Glyma.06G157400, Glyma.06G158600,
Glyma.06G158700, Glyma.06G160800, Glyma.06G161400, Glyma.06G168400, Glyma.06G171300, Glyma.06G172100, Glyma.06G173100, Glyma.06G175600, Glyma.06G181100, Glyma.06G181900, Glyma.06G182200, Glyma.06G183400, Glyma.06G186000, Glyma.06G189200, Glyma.06G189700, Glyma.06G192100, Glyma.06G192200, Glyma.06G195500, Glyma.06G198100, Glyma.06G201500, Glyma.06G202400, Glyma.06G206400, Glyma.06G210000, Glyma.06G210600, Glyma.06G212600,
Glyma.06G212700, Glyma.06G214200, Glyma.06G215500, Glyma.06G216400, Glyma.06G217200, Glyma.06G218000, Glyma.06G219000, Glyma.06G219500, Glyma.06G220800, Glyma.06G222900, Glyma.06G224000, Glyma.06G225100, Glyma.06G228700, Glyma.06G229200, Glyma.06G229800, Glyma.06G230600, Glyma.06G231500, Glyma.06G231600, Glyma.06G238400, Glyma.06G238800, Glyma.06G238900, Glyma.06G239100, Glyma.06G239900, Glyma.06G242200, Glyma.06G246500,
Glyma.06G246900, Glyma.06G249600, Glyma.06G252700, Glyma.06G254700, Glyma.06G257400, Glyma.06G258600, Glyma.06G262000, Glyma.06G262500, Glyma.06G263000, Glyma.06G265500, Glyma.06G269600, Glyma.06G270500, Glyma.06G273900, Glyma.06G275600, Glyma.06G276500, Glyma.06G278000, Glyma.06G278100, Glyma.06G280000, Glyma.06G285000, Glyma.06G289100, Glyma.06G289700, Glyma.06G289900, Glyma.06G291400, Glyma.06G292400, Glyma.06G293500,
Glyma.06G297600, Glyma.06G297700, Glyma.06G301100, Glyma.06G301600, Glyma.06G304500, Glyma.06G305200, Glyma.06G305400, Glyma.06G305600, Glyma.06G306800, Glyma.06G306900, Glyma.06G307600, Glyma.06G308600, Glyma.06G308800, Glyma.06G309400, Glyma.06G310800, Glyma.06G311100, Glyma.06G312000, Glyma.06G314000, Glyma.06G317500, Glyma.06G318100, Glyma.06G319000, Glyma.06G323200, Glyma.07G000300, Glyma.07G001100, Glyma.07G002800,
Glyma.07G005000, Glyma.07G005300, Glyma.07G008600, Glyma.07G010300, Glyma.07G013000, Glyma.07G013100, Glyma.07G014000, Glyma.07G017200, Glyma.07G022600, Glyma.07G026500, Glyma.07G027000, Glyma.07G029900, Glyma.07G030300, Glyma.07G034700, Glyma.07G035500, Glyma.07G042700, Glyma.07G045100, Glyma.07G046200, Glyma.07G046600, Glyma.07G047800, Glyma.07G049300, Glyma.07G051500, Glyma.07G053000, Glyma.07G058500, Glyma.07G060100,
Glyma.07G060200, Glyma.07G065100, Glyma.07G070800, Glyma.07G074400, Glyma.07G078700, Glyma.07G082500, Glyma.07G090100, Glyma.07G093500, Glyma.07G095400, Glyma.07G096500, Glyma.07G100700, Glyma.07G101000, Glyma.07G102900, Glyma.07G103400, Glyma.07G104100, Glyma.07G104200, Glyma.07G105700, Glyma.07G106800, Glyma.07G109100, Glyma.07G109400, Glyma.07G110100, Glyma.07G111400, Glyma.07G112600, Glyma.07G112800, Glyma.07G113400,
Glyma.07G113600, Glyma.07G116100, Glyma.07G117200, Glyma.07G117300, Glyma.07G117700, Glyma.07G118000, Glyma.07G118100, Glyma.07G118800, Glyma.07G121200, Glyma.07G123300, Glyma.07G123700, Glyma.07G125300, Glyma.07G126000, Glyma.07G126700, Glyma.07G126900, Glyma.07G129800, Glyma.07G130700, Glyma.07G130800, Glyma.07G131600, Glyma.07G132800, Glyma.07G139100, Glyma.07G141700, Glyma.07G142600, Glyma.07G143500, Glyma.07G144000,
Glyma.07G145300, Glyma.07G146200, Glyma.07G146300, Glyma.07G146800, Glyma.07G154800, Glyma.07G156700, Glyma.07G158900, Glyma.07G160200, Glyma.07G161800, Glyma.07G163700, Glyma.07G165100, Glyma.07G165700, Glyma.07G165800, Glyma.07G165900, Glyma.07G166600, Glyma.07G168300, Glyma.07G169300, Glyma.07G169500, Glyma.07G174900, Glyma.07G177800, Glyma.07G178700, Glyma.07G179200, Glyma.07G181100, Glyma.07G181200, Glyma.07G183400,
Glyma.07G183800, Glyma.07G184100, Glyma.07G187500, Glyma.07G189400, Glyma.07G190600, Glyma.07G191100, Glyma.07G191800, Glyma.07G191900, Glyma.07G192200, Glyma.07G192700, Glyma.07G193000, Glyma.07G193200, Glyma.07G194600, Glyma.07G200700, Glyma.07G201100, Glyma.07G205100, Glyma.07G206000, Glyma.07G206900, Glyma.07G209700, Glyma.07G210000, Glyma.07G210800, Glyma.07G213200, Glyma.07G217400, Glyma.07G217500, Glyma.07G217800,
Glyma.07G218300, Glyma.07G218500, Glyma.07G224000, Glyma.07G225200, Glyma.07G225900, Glyma.07G226200, Glyma.07G227900, Glyma.07G229500, Glyma.07G230000, Glyma.07G230800, Glyma.07G231600, Glyma.07G232500, Glyma.07G237000, Glyma.07G237400, Glyma.07G237700, Glyma.07G239300, Glyma.07G240100, Glyma.07G242100, Glyma.07G242200, Glyma.07G242800, Glyma.07G245400, Glyma.07G247500, Glyma.07G247700, Glyma.07G247900, Glyma.07G249900,
Glyma.07G256400, Glyma.07G256800, Glyma.07G257700, Glyma.07G258200, Glyma.07G259200, Glyma.07G260100, Glyma.07G260900, Glyma.07G264400, Glyma.07G266500, Glyma.07G267100, Glyma.07G271300, Glyma.07G271800, Glyma.07G273300, Glyma.08G001200, Glyma.08G004600, Glyma.08G006700, Glyma.08G008600, Glyma.08G011800, Glyma.08G014300, Glyma.08G016700, Glyma.08G017300, Glyma.08G017700, Glyma.08G019300, Glyma.08G019700, Glyma.08G022600,
Glyma.08G025700, Glyma.08G027400, Glyma.08G028400, Glyma.08G029100, Glyma.08G030000, Glyma.08G030300, Glyma.08G034300, Glyma.08G035000, Glyma.08G035600, Glyma.08G039100, Glyma.08G041300, Glyma.08G046300, Glyma.08G047700, Glyma.08G050200, Glyma.08G050400, Glyma.08G051400, Glyma.08G057200, Glyma.08G057600, Glyma.08G057700, Glyma.08G058800, Glyma.08G064900, Glyma.08G066600, Glyma.08G067100, Glyma.08G068500, Glyma.08G068600,
Glyma.08G069300, Glyma.08G071100, Glyma.08G074300, Glyma.08G077000, Glyma.08G077800, Glyma.08G081000, Glyma.08G082800, Glyma.08G084500, Glyma.08G084600, Glyma.08G085400, Glyma.08G086200, Glyma.08G086700, Glyma.08G088800, Glyma.08G091400, Glyma.08G092200, Glyma.08G092500, Glyma.08G094400, Glyma.08G095400, Glyma.08G096300, Glyma.08G097100, Glyma.08G098900, Glyma.08G102000, Glyma.08G104600, Glyma.08G106300, Glyma.08G106700,
Glyma.08G112000, Glyma.08G112200, Glyma.08G119000, Glyma.08G119600, Glyma.08G119700, Glyma.08G123200, Glyma.08G124000, Glyma.08G124500, Glyma.08G124800, Glyma.08G126100, Glyma.08G127500, Glyma.08G138900, Glyma.08G140100, Glyma.08G140900, Glyma.08G143200, Glyma.08G149800, Glyma.08G150300, Glyma.08G151700, Glyma.08G153100, Glyma.08G153500, Glyma.08G154700, Glyma.08G156900, Glyma.08G163200, Glyma.08G164000, Glyma.08G165600,
Glyma.08G166500, Glyma.08G166900, Glyma.08G168300, Glyma.08G171200, Glyma.08G174100, Glyma.08G174500, Glyma.08G176000, Glyma.08G176300, Glyma.08G177000, Glyma.08G178200, Glyma.08G181000, Glyma.08G186100, Glyma.08G186400, Glyma.08G186600, Glyma.08G187300, Glyma.08G188200, Glyma.08G188400, Glyma.08G189300, Glyma.08G191100, Glyma.08G192300, Glyma.08G196200, Glyma.08G196400, Glyma.08G199100, Glyma.08G199200, Glyma.08G200300,
Glyma.08G200600, Glyma.08G204400, Glyma.08G206400, Glyma.08G207000, Glyma.08G210100, Glyma.08G211700, Glyma.08G212900, Glyma.08G213200, Glyma.08G215700, Glyma.08G215900, Glyma.08G218100, Glyma.08G219200, Glyma.08G221600, Glyma.08G222300, Glyma.08G222400, Glyma.08G222600, Glyma.08G222700, Glyma.08G224100, Glyma.08G225700, Glyma.08G225900, Glyma.08G226200, Glyma.08G226900, Glyma.08G228100, Glyma.08G230200, Glyma.08G232500,
Glyma.08G232800, Glyma.08G236900, Glyma.08G241000, Glyma.08G244400, Glyma.08G244900, Glyma.08G249500, Glyma.08G249800, Glyma.08G251400, Glyma.08G251600, Glyma.08G252600, Glyma.08G255400, Glyma.08G256700, Glyma.08G256800, Glyma.08G258500, Glyma.08G258600, Glyma.08G261100, Glyma.08G262100, Glyma.08G265000, Glyma.08G267700, Glyma.08G268400, Glyma.08G269300, Glyma.08G271300, Glyma.08G272700, Glyma.08G273100, Glyma.08G275400,
Glyma.08G276600, Glyma.08G278600, Glyma.08G279200, Glyma.08G280900, Glyma.08G281500, Glyma.08G282100, Glyma.08G285300, Glyma.08G286600, Glyma.08G287200, Glyma.08G288900, Glyma.08G289200, Glyma.08G291400, Glyma.08G292200, Glyma.08G292700, Glyma.08G295100, Glyma.08G297600, Glyma.08G298800, Glyma.08G299200, Glyma.08G299900, Glyma.08G300100, Glyma.08G300200, Glyma.08G301300, Glyma.08G301600, Glyma.08G302500, Glyma.08G303900,
Glyma.08G304700, Glyma.08G305500, Glyma.08G305900, Glyma.08G306000, Glyma.08G306600, Glyma.08G306900, Glyma.08G308300, Glyma.08G310200, Glyma.08G310800, Glyma.08G315700, Glyma.08G316500, Glyma.08G317600, Glyma.08G318500, Glyma.08G319500, Glyma.08G321400, Glyma.08G322300, Glyma.08G323600, Glyma.08G323800, Glyma.08G325000, Glyma.08G325900, Glyma.08G328000, Glyma.08G328400, Glyma.08G335700, Glyma.08G337700, Glyma.08G338600,
Glyma.08G341600, Glyma.08G343000, Glyma.08G345500, Glyma.08G346600, Glyma.08G350300, Glyma.08G350700, Glyma.08G351600, Glyma.08G352400, Glyma.08G354900, Glyma.08G355900, Glyma.08G357800, Glyma.08G359500, Glyma.08G359700, Glyma.08G360400, Glyma.08G360600, Glyma.08G361200, Glyma.08G362300, Glyma.08G363600, Glyma.08G366500, Glyma.08G367200, Glyma.08G367800, Glyma.09G000200, Glyma.09G000800, Glyma.09G003000, Glyma.09G008000,
Glyma.09G009700, Glyma.09G010100, Glyma.09G012800, Glyma.09G013500, Glyma.09G016700, Glyma.09G016800, Glyma.09G018600, Glyma.09G021500, Glyma.09G023600, Glyma.09G024500, Glyma.09G028800, Glyma.09G029500, Glyma.09G034500, Glyma.09G035800, Glyma.09G036200, Glyma.09G040400, Glyma.09G043000, Glyma.09G044100, Glyma.09G045500, Glyma.09G047600, Glyma.09G047700, Glyma.09G048000, Glyma.09G049500, Glyma.09G050300, Glyma.09G056800,
Glyma.09G057000, Glyma.09G057400, Glyma.09G057700, Glyma.09G058800, Glyma.09G060000, Glyma.09G064900, Glyma.09G069000, Glyma.09G071300, Glyma.09G072500, Glyma.09G074700, Glyma.09G075900, Glyma.09G077600, Glyma.09G081500, Glyma.09G083200, Glyma.09G083400, Glyma.09G083700, Glyma.09G084100, Glyma.09G084300, Glyma.09G085500, Glyma.09G086100, Glyma.09G087000, Glyma.09G089800, Glyma.09G090200, Glyma.09G092000, Glyma.09G093400,
Glyma.09G095500, Glyma.09G098000, Glyma.09G099800, Glyma.09G100200, Glyma.09G104100, Glyma.09G104200, Glyma.09G104700, Glyma.09G105200, Glyma.09G105300, Glyma.09G107300, Glyma.09G111100, Glyma.09G112700, Glyma.09G113800, Glyma.09G115300, Glyma.09G117700, Glyma.09G118800, Glyma.09G119800, Glyma.09G124600, Glyma.09G124800, Glyma.09G125700, Glyma.09G128000, Glyma.09G128700, Glyma.09G129100, Glyma.09G130400, Glyma.09G131100,
Glyma.09G134400, Glyma.09G139600, Glyma.09G139800, Glyma.09G139900, Glyma.09G144000, Glyma.09G144700, Glyma.09G144900, Glyma.09G146600, Glyma.09G147400, Glyma.09G147700, Glyma.09G149300, Glyma.09G153700, Glyma.09G155400, Glyma.09G156800, Glyma.09G160100, Glyma.09G162900, Glyma.09G164000, Glyma.09G165800, Glyma.09G166700, Glyma.09G167300, Glyma.09G168300, Glyma.09G169000, Glyma.09G172600, Glyma.09G173400, Glyma.09G173800,
Glyma.09G176800, Glyma.09G183900, Glyma.09G186700, Glyma.09G190300, Glyma.09G195100, Glyma.09G199700, Glyma.09G200200, Glyma.09G200400, Glyma.09G204400, Glyma.09G205600, Glyma.09G208700, Glyma.09G210300, Glyma.09G215300, Glyma.09G218700, Glyma.09G218900, Glyma.09G222800, Glyma.09G226300, Glyma.09G228200, Glyma.09G229900, Glyma.09G232300, Glyma.09G232600, Glyma.09G234800, Glyma.09G238300, Glyma.09G238400, Glyma.09G240800,
Glyma.09G241000, Glyma.09G241700, Glyma.09G242300, Glyma.09G242800, Glyma.09G244400, Glyma.09G245300, Glyma.09G249200, Glyma.09G250400, Glyma.09G252900, Glyma.09G253400, Glyma.09G258800, Glyma.09G258900, Glyma.09G259200, Glyma.09G259300, Glyma.09G260400, Glyma.09G263600, Glyma.09G264300, Glyma.09G264800, Glyma.09G267900, Glyma.09G268000, Glyma.09G269800, Glyma.09G272300, Glyma.09G275500, Glyma.09G275700, Glyma.09G282800,
Glyma.09G283300, Glyma.09G284300, Glyma.09G284500, Glyma.10G002200, Glyma.10G004400, Glyma.10G004500, Glyma.10G005600, Glyma.10G007800, Glyma.10G013400, Glyma.10G018500, Glyma.10G018700, Glyma.10G019600, Glyma.10G020200, Glyma.10G020300, Glyma.10G021600, Glyma.10G022700, Glyma.10G025500, Glyma.10G026000, Glyma.10G028200, Glyma.10G028900, Glyma.10G029800, Glyma.10G030000, Glyma.10G030200, Glyma.10G032600, Glyma.10G033000,
Glyma.10G035100, Glyma.10G036200, Glyma.10G036600, Glyma.10G038900, Glyma.10G042600, Glyma.10G043600, Glyma.10G045200, Glyma.10G049800, Glyma.10G050900, Glyma.10G054100, Glyma.10G054300, Glyma.10G054600, Glyma.10G055400, Glyma.10G055500, Glyma.10G056700, Glyma.10G057700, Glyma.10G059700, Glyma.10G059800, Glyma.10G064800, Glyma.10G065100, Glyma.10G066100, Glyma.10G067500, Glyma.10G068200, Glyma.10G068700, Glyma.10G069100,
Glyma.10G069200, Glyma.10G069600, Glyma.10G070200, Glyma.10G073400, Glyma.10G074400, Glyma.10G075000, Glyma.10G075500, Glyma.10G078000, Glyma.10G079400, Glyma.10G081000, Glyma.10G083000, Glyma.10G086800, Glyma.10G087200, Glyma.10G088500, Glyma.10G088700, Glyma.10G091500, Glyma.10G096500, Glyma.10G099000, Glyma.10G099800, Glyma.10G100000, Glyma.10G101600, Glyma.10G101800, Glyma.10G104400, Glyma.10G107000, Glyma.10G108200,
Glyma.10G109900, Glyma.10G111300, Glyma.10G116300, Glyma.10G116500, Glyma.10G119200, Glyma.10G121700, Glyma.10G121900, Glyma.10G122000, Glyma.10G122700, Glyma.10G125500, Glyma.10G128700, Glyma.10G131800, Glyma.10G132400, Glyma.10G132500, Glyma.10G132700, Glyma.10G133300, Glyma.10G133400, Glyma.10G134100, Glyma.10G141200, Glyma.10G141600, Glyma.10G143900, Glyma.10G144700, Glyma.10G145800, Glyma.10G152900, Glyma.10G153600,
Glyma.10G154200, Glyma.10G156300, Glyma.10G156700, Glyma.10G159200, Glyma.10G161300, Glyma.10G165200, Glyma.10G166400, Glyma.10G167700, Glyma.10G168800, Glyma.10G169400, Glyma.10G170100, Glyma.10G170900, Glyma.10G172500, Glyma.10G175600, Glyma.10G176000, Glyma.10G176600, Glyma.10G179000, Glyma.10G183100, Glyma.10G183900, Glyma.10G185400, Glyma.10G185500, Glyma.10G190000, Glyma.10G190400, Glyma.10G191200, Glyma.10G191300

Regulon: Glyma.10G126900 targets
